Organism: Fragaria vesca
Source: MapMan bin assignment (PLAZA 5.0)

Genes assigned to this bin (3):
- FvH4_1g24430
- FvH4_5g11570
- FvH4_5g25270

MapMan bin: RNA biosynthesis > transcriptional regulation > NIN-like  transcription factor superfamily > transcription factor (NLP)
Identifier: 15.5.6.2
Parent bin: RNA biosynthesis > transcriptional regulation > NIN-like  transcription factor superfamily
